Metabolic network rhea_THEYD of Thermodesulfovibrio yellowstonii (strain ATCC 51303 / DSM 11347 / YP87): one group of reactions.

- tRNA pseudouridine(38-40) synthase: uridine(38/39/40) in tRNA <=> pseudouridine(38/39/40) in tRNA [generic compartment 1]. Genes: truA
- phosphoglucosamine mutase: alpha-D-glucosamine 6-phosphate <=> alpha-D-glucosamine 1-phosphate [generic compartment 1]. Genes: glmM
- glutamate-1-semialdehyde 2,1-aminomutase: (S)-4-amino-5-oxopentanoate <=> 5-aminolevulinate [generic compartment 1]. Genes: hemL

Group: Isomerases: intramolecular transferases (EC 5.4)
